Organism: Aquibium oceanicum. Proteins placed by automatic annotation (unreviewed entries).

Member: glycine hydroxymethyltransferase (EC 2.1.2.1); D-alanine 2-hydroxymethyltransferase (EC 2.1.2.7). Genes: glyA (BSQ44_17610, A0A1L3SUC3)
  (6R)-5,10-methylene-5,6,7,8-tetrahydrofolate + glycine + H2O = (6S)-5,6,7,8-tetrahydrofolate + L-serine [RHEA:15481]
  (6R)-5,10-methylene-5,6,7,8-tetrahydrofolate + D-alanine + H2O = 2-methylserine + (6S)-5,6,7,8-tetrahydrofolate [RHEA:10064]
Member: methylenetetrahydrofolate reductase (NADH) (EC 1.5.1.54); methylenetetrahydrofolate reductase [NAD(P)H] (EC 1.5.1.20). Genes: BSQ44_15600 (A0A1L3STA5), BSQ44_16570 (A0A1L3STP9)
  (6S)-5-methyl-5,6,7,8-tetrahydrofolate + NAD(+) = (6R)-5,10-methylene-5,6,7,8-tetrahydrofolate + NADH + H(+) [RHEA:19821]
Member: formate--tetrahydrofolate ligase (EC 6.3.4.3). Genes: fhs (BSQ44_08410, A0A1L3SYL8)
  (6S)-5,6,7,8-tetrahydrofolate + formate + ATP = (6R)-10-formyltetrahydrofolate + ADP + phosphate [RHEA:20221]
Member: methylenetetrahydrofolate dehydrogenase (NADP(+)) (EC 1.5.1.5); methenyltetrahydrofolate cyclohydrolase (EC 3.5.4.9). Genes: folD (BSQ44_19555, A0A1L3SVE9)
  (6R)-5,10-methylene-5,6,7,8-tetrahydrofolate + NADP(+) = (6R)-5,10-methenyltetrahydrofolate + NADPH [RHEA:22812]
  (6R)-5,10-methenyltetrahydrofolate + H2O = (6R)-10-formyltetrahydrofolate + H(+) [RHEA:23700]

Pathway: tetrahydrofolate interconversion (one-carbon metabolism) in Aquibium oceanicum.
